# RrC9_p6 targets (part 1 of 2)

Organism: Raphanus raphanistrum
Source: PlantRegMap
Method: promoter scan with the factor's binding motif, no further support

Genes with the motif in their promoter (4447):
RrC523_p4, RrC9555_p1, RrC881_p1, RrC49_p6, RrC5194_p3, RrC1853_p2, RrC660_p1, RrC210_p9, RrC21220_p1, RrC305_p6, RrC16792_p2, RrC1822_p4, RrC295_p8, RrC126_p7, RrC40370_p1, RrC1915_p2, RrC814_p7, RrC4188_p1, RrC2440_p2, RrC2959_p3, RrC25068_p1, RrC17074_p1, RrC12512_p1, RrC4332_p3, RrC8129_p2,
RrC18965_p1, RrC719_p10, RrC8466_p2, RrC7310_p1, RrC4025_p2, RrC21008_p1, RrC7272_p2, RrC9685_p1, RrC2461_p4, RrC1621_p5, RrC9454_p1, RrC2945_p3, RrC2318_p4, RrC19227_p1, RrC8205_p1, RrC1036_p3, RrC5670_p3, RrC4949_p3, RrC3253_p4, RrC23220_p1, RrC292_p10, RrC9125_p2, RrC1361_p2, RrC9908_p2, RrC10528_p1,
RrC1372_p2, RrC4270_p6, RrC914_p3, RrC2615_p1, RrC2786_p3, RrC25815_p1, RrC1922_p3, RrC650_p8, RrC10008_p1, RrC13416_p1, RrC9917_p2, RrC4468_p3, RrC528_p6, RrC583_p2, RrC170_p2, RrC3984_p1, RrC2481_p3, RrC472_p3, RrC14648_p1, RrC4707_p2, RrC1657_p4, RrC3590_p2, RrC575_p9, RrC22393_p1, RrC11548_p1,
RrC5418_p2, RrC1300_p1, RrC4664_p1, RrC829_p5, RrC3195_p1, RrC19560_p1, RrC11799_p1, RrC74_p4, RrC823_p5, RrC7712_p3, RrC13408_p1, RrC3017_p5, RrC16_p13, RrC7817_p1, RrC360_p6, RrC24893_p1, RrC20326_p1, RrC4761_p3, RrC2115_p4, RrC11510_p1, RrC2944_p4, RrC3866_p1, RrC396_p6, RrC2292_p5, RrC4805_p1,
RrC11700_p2, RrC6721_p2, RrC962_p4, RrC1236_p2, RrC3359_p1, RrC6288_p2, RrC10700_p2, RrC24668_p1, RrC9293_p1, RrC5254_p3, RrC20864_p1, RrC2432_p1, RrC4782_p3, RrC7837_p1, RrC5365_p4, RrC2506_p6, RrC11311_p1, RrC11259_p2, RrC16243_p1, RrC20317_p1, RrC6965_p2, RrC538_p4, RrC6010_p2, RrC2858_p2, RrC168_p2,
RrC2218_p3, RrC6463_p2, RrC624_p8, RrC41997_p1, RrC2307_p1, RrC25592_p1, RrC10883_p2, RrC331_p1, RrC30275_p1, RrC3181_p2, RrC4596_p1, RrC14814_p1, RrC10348_p1, RrC826_p5, RrC16_p16, RrC530_p5, RrC5253_p3, RrC11530_p1, RrC1397_p5, RrC4414_p3, RrC12189_p1, RrC1326_p2, RrC10090_p1, RrC16464_p1, RrC5237_p1,
RrC2954_p1, RrC42_p2, RrC98_p8, RrC2452_p4, RrC31026_p1, RrC39960_p1, RrC4657_p1, RrC6657_p2, RrC8105_p1, RrC12244_p1, RrC4939_p2, RrC623_p5, RrC257_p1, RrC7678_p1, RrC10422_p1, RrC196_p4, RrC21301_p2, RrC19842_p1, RrC11413_p2, RrC19222_p1, RrC15589_p1, RrC1822_p2, RrC15_p15, RrC19299_p2, RrC2155_p1,
RrC1128_p4, RrC16521_p1, RrC852_p7, RrC6217_p2, RrC9602_p1, RrC4022_p2, RrC919_p3, RrC31273_p1, RrC6163_p1, RrC2096_p4, RrC999_p2, RrC1708_p3, RrC3120_p2, RrC7270_p2, RrC765_p5, RrC652_p4, RrC870_p1, RrC6723_p1, RrC186_p5, RrC2576_p4, RrC39_p3, RrC11491_p1, RrC1264_p1, RrC1245_p1, RrC13883_p2,
RrC4317_p2, RrC561_p4, RrC3210_p2, RrC1615_p1, RrC8943_p2, RrC2647_p3, RrC21224_p2, RrC9223_p1, RrC693_p5, RrC11325_p1, RrC6097_p2, RrC7538_p3, RrC1590_p1, RrC9302_p1, RrC4058_p2, RrC10685_p1, RrC154_p9, RrC919_p2, RrC2920_p1, RrC17746_p1, RrC10371_p2, RrC437_p1, RrC39240_p1, RrC1111_p7, RrC26860_p1,
RrC5781_p3, RrC36_p2, RrC315_p8, RrC5845_p3, RrC1477_p6, RrC964_p1, RrC4097_p1, RrC2335_p3, RrC2957_p4, RrC6408_p1, RrC17229_p1, RrC2935_p5, RrC8516_p1, RrC25908_p1, RrC2973_p4, RrC2800_p2, RrC11446_p1, RrC976_p2, RrC466_p7, RrC2501_p6, RrC5315_p4, RrC2612_p4, RrC7731_p2, RrC2235_p5, RrC1115_p5,
RrC67_p7, RrC23_p13, RrC2233_p3, RrC9368_p2, RrC1131_p1, RrC672_p2, RrC1162_p3, RrC4538_p1, RrC6110_p2, RrC5063_p2, RrC2380_p2, RrC1647_p2, RrC18685_p1, RrC8334_p1, RrC28968_p1, RrC344_p5, RrC5221_p2, RrC16931_p1, RrC7468_p2, RrC867_p3, RrC11715_p2, RrC19684_p1, RrC54_p5, RrC1328_p6, RrC6186_p2,
RrC1180_p5, RrC2729_p3, RrC25768_p1, RrC16578_p1, RrC6932_p1, RrC14967_p1, RrC2090_p5, RrC10699_p1, RrC2292_p3, RrC6869_p1, RrC29517_p1, RrC3362_p4, RrC1851_p2, RrC1873_p3, RrC52_p10, RrC33220_p1, RrC4239_p3, RrC2313_p4, RrC781_p2, RrC1182_p2, RrC3945_p3, RrC56285_p1, RrC984_p2, RrC653_p5, RrC1249_p2,
RrC9188_p1, RrC16604_p1, RrC17714_p2, RrC793_p4, RrC613_p3, RrC495_p2, RrC1307_p7, RrC4782_p1, RrC5600_p1, RrC1153_p2, RrC179_p5, RrC198_p5, RrC9775_p2, RrC1698_p4, RrC164_p6, RrC5351_p1, RrC2691_p1, RrC62919_p1, RrC13544_p1, RrC12216_p1, RrC2531_p3, RrC9621_p1, RrC1064_p4, RrC23610_p1, RrC190_p2,
RrC3211_p3, RrC4000_p1, RrC1993_p3, RrC25963_p1, RrC730_p4, RrC5424_p1, RrC14790_p1, RrC418_p8, RrC1477_p1, RrC7351_p1, RrC40016_p1, RrC833_p1, RrC57_p6, RrC37965_p1, RrC14530_p1, RrC38716_p1, RrC314_p2, RrC1755_p5, RrC33157_p1, RrC501_p6, RrC1924_p6, RrC1176_p1, RrC6078_p2, RrC21948_p1, RrC1739_p5,
RrC3356_p3, RrC61_p9, RrC6105_p1, RrC630_p7, RrC792_p8, RrC1073_p2, RrC2798_p2, RrC5408_p1, RrC28167_p1, RrC10882_p1, RrC18_p2, RrC9_p11, RrC1244_p5, RrC28604_p1, RrC901_p5, RrC9456_p2, RrC596_p3, RrC4812_p2, RrC1099_p3, RrC19216_p1, RrC2791_p4, RrC5966_p1, RrC2131_p1, RrC6184_p3, RrC4502_p1,
RrC874_p3, RrC15134_p2, RrC1758_p5, RrC367_p4, RrC1351_p6, RrC7807_p2, RrC10770_p1, RrC27289_p1, RrC6584_p2, RrC4700_p2, RrC2848_p3, RrC139_p4, RrC9752_p2, RrC20661_p1, RrC10800_p1, RrC48_p7, RrC8193_p2, RrC7364_p1, RrC3088_p2, RrC1415_p3, RrC1525_p5, RrC27_p2, RrC19388_p1, RrC2939_p2, RrC30642_p1,
RrC18984_p2, RrC4131_p2, RrC1119_p1, RrC18597_p1, RrC1956_p6, RrC9234_p1, RrC11827_p3, RrC1940_p3, RrC9094_p1, RrC27727_p1, RrC4820_p1, RrC9068_p1, RrC6044_p1, RrC296_p5, RrC1183_p5, RrC3512_p2, RrC1815_p5, RrC11149_p1, RrC4039_p4, RrC25625_p1, RrC13825_p2, RrC7238_p2, RrC1731_p4, RrC806_p5, RrC29025_p1,
RrC1913_p3, RrC34630_p1, RrC1472_p1, RrC1585_p2, RrC597_p4, RrC10136_p1, RrC325_p4, RrC40_p3, RrC701_p10, RrC26613_p1, RrC760_p6, RrC365_p7, RrC174_p7, RrC1039_p3, RrC941_p7, RrC30762_p1, RrC50788_p1, RrC38436_p1, RrC41991_p1, RrC4692_p1, RrC20585_p1, RrC5995_p1, RrC1884_p6, RrC15637_p1, RrC2426_p1,
RrC4130_p2, RrC5338_p2, RrC4755_p1, RrC27801_p1, RrC815_p2, RrC1256_p4, RrC44_p12, RrC17675_p1, RrC6611_p1, RrC909_p2, RrC470_p5, RrC18955_p1, RrC483_p6, RrC1427_p3, RrC15819_p1, RrC18057_p2, RrC294_p7, RrC982_p5, RrC44348_p1, RrC21565_p1, RrC7634_p2, RrC15596_p1, RrC165_p4, RrC103_p7, RrC13679_p1,
RrC9791_p2, RrC529_p4, RrC497_p4, RrC5984_p1, RrC1037_p5, RrC15658_p1, RrC22350_p1, RrC61_p11, RrC11718_p2, RrC723_p6, RrC950_p1, RrC5696_p1, RrC835_p5, RrC17922_p1, RrC10244_p1, RrC13609_p2, RrC21195_p1, RrC15685_p1, RrC364_p3, RrC3073_p1, RrC2622_p2, RrC289_p8, RrC1962_p1, RrC16181_p1, RrC12488_p1,
RrC600_p7, RrC6004_p1, RrC7534_p1, RrC1427_p1, RrC1760_p2, RrC3114_p3, RrC14072_p1, RrC1359_p2, RrC2430_p2, RrC10170_p1, RrC29922_p1, RrC1148_p4, RrC13825_p1, RrC6051_p4, RrC6835_p1, RrC38_p15, RrC8594_p1, RrC5633_p2, RrC1576_p1, RrC12774_p1, RrC22912_p1, RrC11277_p1, RrC13873_p1, RrC11096_p1, RrC2650_p5,
RrC37152_p1, RrC6012_p1, RrC7886_p1, RrC6_p5, RrC2055_p2, RrC5175_p3, RrC10182_p2, RrC84_p1, RrC102_p12, RrC912_p3, RrC4279_p2, RrC9037_p1, RrC852_p6, RrC12390_p1, RrC131_p7, RrC3057_p3, RrC537_p3, RrC1544_p5, RrC14377_p1, RrC35616_p1, RrC19386_p1, RrC10345_p1, RrC23066_p1, RrC20697_p1, RrC272_p1,
RrC10158_p2, RrC2282_p2, RrC128_p4, RrC16793_p1, RrC11587_p2, RrC1641_p3, RrC1672_p3, RrC6073_p2, RrC1523_p2, RrC5421_p2, RrC4295_p3, RrC602_p1, RrC106_p3, RrC1828_p3, RrC23820_p1, RrC2432_p3, RrC2310_p2, RrC10265_p1, RrC7037_p2, RrC9510_p2, RrC885_p1, RrC28179_p1, RrC9552_p2, RrC8414_p3, RrC20709_p1,
RrC16560_p1, RrC2993_p2, RrC18239_p1, RrC500_p6, RrC792_p3, RrC19747_p1, RrC1196_p4, RrC2642_p2, RrC939_p1, RrC2832_p2, RrC1152_p3, RrC6982_p2, RrC7235_p2, RrC758_p1, RrC14761_p2, RrC1596_p4, RrC8845_p1, RrC21935_p1, RrC3044_p1, RrC4410_p2, RrC2647_p2, RrC2361_p4, RrC2694_p1, RrC10240_p1, RrC4716_p3,
RrC348_p5, RrC71_p1, RrC5240_p1, RrC57167_p1, RrC1186_p2, RrC7430_p1, RrC1650_p3, RrC2403_p1, RrC128_p3, RrC286_p10, RrC688_p1, RrC5551_p1, RrC2538_p2, RrC5159_p2, RrC3811_p3, RrC1481_p2, RrC10689_p1, RrC199_p4, RrC6480_p2, RrC1585_p3, RrC3413_p2, RrC3488_p3, RrC738_p4, RrC913_p1, RrC574_p2,
RrC13134_p1, RrC4880_p2, RrC12650_p2, RrC18806_p1, RrC25931_p1, RrC9319_p1, RrC19_p2, RrC35023_p1, RrC4507_p2, RrC1384_p2, RrC1642_p2, RrC6204_p2, RrC1285_p1, RrC21334_p1, RrC2364_p3, RrC1876_p3, RrC195_p3, RrC3176_p1, RrC254_p3, RrC19395_p1, RrC421_p9, RrC6597_p1, RrC156_p15, RrC21010_p1, RrC48312_p1,
RrC7839_p1, RrC7919_p1, RrC31307_p1, RrC27658_p1, RrC51_p6, RrC19260_p3, RrC8554_p1, RrC17472_p1, RrC6400_p1, RrC5306_p2, RrC4511_p2, RrC1347_p1, RrC1190_p2, RrC10630_p1, RrC7525_p2, RrC8524_p1, RrC2536_p2, RrC4663_p4, RrC15328_p2, RrC3790_p1, RrC20866_p1, RrC1082_p1, RrC21704_p2, RrC8994_p1, RrC12223_p1,
RrC13064_p1, RrC11505_p3, RrC7781_p3, RrC508_p6, RrC4856_p1, RrC2220_p1, RrC23381_p1, RrC9311_p1, RrC15348_p1, RrC1051_p4, RrC127_p1, RrC1282_p5, RrC261_p4, RrC3361_p1, RrC533_p2, RrC24034_p1, RrC1560_p2, RrC13239_p1, RrC7542_p1, RrC5743_p1, RrC7133_p2, RrC434_p5, RrC158_p6, RrC9687_p1, RrC3758_p2,
RrC49544_p1, RrC12181_p1, RrC2479_p2, RrC3289_p2, RrC157_p1, RrC1856_p1, RrC435_p5, RrC1548_p4, RrC10253_p2, RrC629_p9, RrC2832_p3, RrC290_p9, RrC4505_p2, RrC487_p1, RrC3395_p1, RrC1758_p8, RrC330_p7, RrC2257_p2, RrC16304_p2, RrC6849_p2, RrC126_p5, RrC15946_p2, RrC3720_p2, RrC3796_p4, RrC1448_p1,
RrC4872_p3, RrC7138_p1, RrC2016_p1, RrC3254_p1, RrC17_p9, RrC1268_p4, RrC7512_p1, RrC13641_p1, RrC110_p2, RrC29018_p1, RrC116_p4, RrC891_p5, RrC20_p14, RrC3056_p1, RrC23408_p1, RrC413_p9, RrC1535_p2, RrC7499_p1, RrC84_p8, RrC28_p11, RrC15734_p1, RrC4683_p2, RrC18275_p1, RrC2262_p2, RrC5990_p1,
RrC12451_p1, RrC2705_p2, RrC9388_p1, RrC377_p4, RrC21894_p1, RrC106_p2, RrC4497_p2, RrC358_p5, RrC7516_p1, RrC55_p10, RrC641_p5, RrC2482_p4, RrC6722_p1, RrC48_p9, RrC7662_p1, RrC8150_p2, RrC13575_p2, RrC6153_p1, RrC798_p6, RrC6394_p1, RrC1100_p3, RrC915_p2, RrC250_p3, RrC9641_p2, RrC7189_p1,
RrC1227_p2, RrC12789_p1, RrC16479_p2, RrC1055_p4, RrC1101_p2, RrC1044_p1, RrC7941_p3, RrC1003_p7, RrC13806_p1, RrC5492_p1, RrC990_p6, RrC6601_p1, RrC13062_p1, RrC2390_p4, RrC451_p4, RrC4157_p3, RrC8000_p1, RrC837_p5, RrC855_p4, RrC1951_p1, RrC2087_p2, RrC49_p9, RrC1371_p3, RrC1282_p4, RrC6737_p3,
RrC81_p7, RrC4587_p1, RrC2196_p2, RrC23035_p1, RrC4612_p3, RrC8801_p1, RrC6220_p1, RrC17895_p1, RrC28_p4, RrC463_p2, RrC1011_p4, RrC4650_p1, RrC10104_p1, RrC2024_p1, RrC12165_p1, RrC648_p2, RrC458_p5, RrC4270_p5, RrC4663_p5, RrC6405_p1, RrC1412_p2, RrC24061_p1, RrC14523_p1, RrC45385_p1, RrC19533_p1,
RrC4341_p1, RrC54_p2, RrC296_p4, RrC6475_p3, RrC6858_p2, RrC17525_p1, RrC359_p4, RrC4025_p1, RrC12540_p1, RrC7796_p1, RrC10935_p1, RrC5756_p4, RrC31536_p1, RrC2315_p6, RrC11296_p1, RrC9631_p1, RrC12986_p1, RrC5103_p2, RrC11708_p2, RrC11125_p1, RrC21704_p1, RrC143_p4, RrC17_p14, RrC1438_p4, RrC1531_p2,
RrC8641_p1, RrC9653_p1, RrC1858_p3, RrC789_p4, RrC15486_p1, RrC10268_p1, RrC2972_p4, RrC8368_p2, RrC11388_p1, RrC9392_p2, RrC10937_p1, RrC4081_p2, RrC38086_p1, RrC3507_p4, RrC1019_p3, RrC317_p5, RrC5793_p3, RrC5991_p2, RrC4501_p1, RrC19876_p1, RrC12511_p2, RrC1341_p3, RrC14324_p2, RrC793_p1, RrC22380_p1,
RrC10120_p1, RrC4714_p1, RrC13376_p1, RrC16114_p1, RrC3177_p4, RrC517_p2, RrC6751_p2, RrC26978_p1, RrC663_p3, RrC121_p1, RrC347_p6, RrC29837_p1, RrC9854_p1, RrC3906_p3, RrC2470_p4, RrC3259_p2, RrC283_p9, RrC5606_p2, RrC22568_p1, RrC10087_p1, RrC3135_p3, RrC7317_p2, RrC7358_p1, RrC5392_p2, RrC3475_p5,
RrC11302_p1, RrC15797_p2, RrC55_p4, RrC4106_p2, RrC6999_p2, RrC6015_p2, RrC40_p7, RrC7384_p1, RrC34322_p1, RrC8798_p2, RrC117_p3, RrC3910_p2, RrC10485_p1, RrC954_p3, RrC5654_p2, RrC18792_p1, RrC523_p5, RrC3505_p5, RrC30030_p1, RrC24124_p1, RrC14717_p1, RrC11100_p1, RrC359_p6, RrC731_p4, RrC4986_p3,
RrC739_p3, RrC323_p5, RrC4526_p3, RrC6798_p4, RrC7567_p2, RrC3646_p2, RrC6078_p1, RrC918_p4, RrC3690_p2, RrC5611_p5, RrC8500_p2, RrC486_p2, RrC14962_p2, RrC6213_p2, RrC17264_p2, RrC6653_p1, RrC312_p4, RrC10316_p1, RrC7_p5, RrC281_p9, RrC1308_p5, RrC2438_p2, RrC4289_p2, RrC2707_p1, RrC6456_p1,
RrC13928_p1, RrC1311_p3, RrC11935_p2, RrC31675_p1, RrC18258_p1, RrC16837_p2, RrC3230_p1, RrC110_p4, RrC1388_p2, RrC7891_p1, RrC10473_p2, RrC8813_p2, RrC10349_p1, RrC610_p2, RrC4811_p2, RrC2883_p2, RrC1580_p4, RrC4760_p2, RrC12098_p1, RrC476_p1, RrC13522_p1, RrC5664_p1, RrC21645_p1, RrC1707_p2, RrC690_p2,
RrC1201_p1, RrC13968_p1, RrC5528_p1, RrC3328_p1, RrC2988_p1, RrC6876_p3, RrC3516_p3, RrC27111_p1, RrC1894_p2, RrC7899_p1, RrC6691_p2, RrC34900_p1, RrC3013_p3, RrC1775_p3, RrC4606_p4, RrC11971_p1, RrC169_p10, RrC736_p1, RrC30751_p1, RrC660_p7, RrC60_p10, RrC893_p4, RrC538_p7, RrC721_p2, RrC2117_p2,
RrC11043_p2, RrC3011_p2, RrC4279_p3, RrC4471_p2, RrC25_p1, RrC7114_p2, RrC19905_p1, RrC3722_p2, RrC18675_p1, RrC2093_p2, RrC21760_p1, RrC4651_p1, RrC17113_p1, RrC45519_p1, RrC948_p2, RrC5440_p2, RrC26366_p1, RrC4032_p1, RrC238_p5, RrC244_p4, RrC15937_p1, RrC9731_p1, RrC3868_p2, RrC2189_p4, RrC8053_p1,
RrC2167_p1, RrC69_p5, RrC1909_p1, RrC2381_p2, RrC3250_p1, RrC9516_p2, RrC3600_p1, RrC636_p4, RrC1519_p2, RrC16523_p1, RrC26765_p1, RrC331_p5, RrC460_p4, RrC10253_p1, RrC15916_p1, RrC10139_p1, RrC502_p5, RrC6409_p2, RrC2063_p3, RrC12336_p2, RrC674_p4, RrC11210_p2, RrC12991_p1, RrC2300_p4, RrC27722_p1,
RrC14731_p1, RrC4375_p3, RrC3449_p3, RrC8672_p1, RrC286_p8, RrC13496_p2, RrC508_p3, RrC6652_p1, RrC16829_p1, RrC579_p2, RrC617_p6, RrC344_p7, RrC29351_p1, RrC876_p3, RrC5873_p1, RrC19931_p1, RrC6461_p3, RrC1195_p1, RrC4565_p4, RrC173_p2, RrC10907_p3, RrC69_p1, RrC2619_p1, RrC7248_p3, RrC4663_p7,
RrC700_p1, RrC14960_p1, RrC7730_p2, RrC1657_p3, RrC653_p4, RrC231_p7, RrC6691_p1, RrC11186_p1, RrC192_p5, RrC3686_p2, RrC1897_p5, RrC4109_p2, RrC7898_p1, RrC2816_p1, RrC616_p3, RrC7415_p1, RrC108_p1, RrC5116_p1, RrC2680_p1, RrC23600_p1, RrC19662_p1, RrC14763_p1, RrC35441_p1, RrC9973_p1, RrC18255_p2,
RrC1553_p5, RrC10824_p2, RrC198_p6, RrC247_p1, RrC24234_p1, RrC313_p12, RrC3415_p4, RrC1173_p2, RrC10678_p1, RrC722_p4, RrC20413_p1, RrC15345_p1, RrC151_p13, RrC2325_p2, RrC7837_p2, RrC1852_p4, RrC342_p7, RrC945_p4, RrC12283_p3, RrC9001_p1, RrC1586_p1, RrC1826_p3, RrC2090_p1, RrC3572_p2, RrC2691_p2,
RrC722_p2, RrC33203_p1, RrC4198_p2, RrC2299_p1, RrC9205_p3, RrC2386_p1, RrC3519_p1, RrC2903_p4, RrC1818_p3, RrC17364_p1, RrC3118_p1, RrC2899_p3, RrC26324_p1, RrC1495_p3, RrC6478_p2, RrC5226_p1, RrC123_p1, RrC1200_p1, RrC8602_p1, RrC15661_p1, RrC87_p8, RrC4382_p5, RrC2763_p2, RrC5253_p2, RrC11221_p3,
RrC8404_p1, RrC4686_p1, RrC15097_p2, RrC6142_p4, RrC281_p8, RrC5881_p1, RrC1563_p3, RrC17833_p1, RrC18117_p1, RrC2550_p2, RrC4911_p1, RrC6805_p1, RrC1660_p6, RrC25365_p1, RrC3279_p3, RrC497_p5, RrC14827_p2, RrC45_p1, RrC10423_p1, RrC2570_p1, RrC110_p3, RrC1021_p1, RrC602_p4, RrC9441_p1, RrC7358_p2,
RrC17138_p1, RrC19991_p1, RrC823_p3, RrC12036_p1, RrC3668_p4, RrC17048_p1, RrC6416_p1, RrC3956_p3, RrC3154_p2, RrC522_p2, RrC38_p7, RrC16336_p1, RrC33_p9, RrC12333_p2, RrC5877_p1, RrC4604_p2, RrC26_p7, RrC4766_p4, RrC32318_p1, RrC1990_p1, RrC13735_p2, RrC3114_p4, RrC1522_p5, RrC3009_p3, RrC13126_p1,
RrC23309_p1, RrC15176_p1, RrC33273_p1, RrC6974_p1, RrC2542_p3, RrC594_p1, RrC4103_p1, RrC34107_p1, RrC21317_p1, RrC1581_p2, RrC40144_p1, RrC2591_p1, RrC8192_p1, RrC6734_p2, RrC1660_p7, RrC15786_p1, RrC93_p2, RrC4086_p1, RrC419_p4, RrC132_p1, RrC4217_p1, RrC769_p3, RrC38_p11, RrC19125_p1, RrC19474_p1,
RrC322_p4, RrC295_p7, RrC3054_p1, RrC7309_p2, RrC12049_p2, RrC26641_p1, RrC7346_p2, RrC12512_p2, RrC4871_p1, RrC9433_p1, RrC26376_p1, RrC7045_p1, RrC9607_p1, RrC7542_p2, RrC7219_p1, RrC15748_p2, RrC167_p8, RrC16490_p1, RrC7312_p1, RrC1402_p4, RrC717_p3, RrC4119_p2, RrC10585_p2, RrC1822_p7, RrC2729_p2,
RrC13118_p1, RrC8309_p1, RrC5645_p2, RrC2875_p2, RrC3388_p1, RrC7780_p1, RrC1406_p2, RrC6683_p1, RrC33983_p1, RrC3279_p2, RrC2938_p3, RrC289_p1, RrC3336_p1, RrC35724_p1, RrC22060_p2, RrC1389_p3, RrC22064_p1, RrC6652_p2, RrC29256_p2, RrC4070_p3, RrC2404_p2, RrC854_p1, RrC3072_p1, RrC2903_p1, RrC1269_p1,
RrC2504_p2, RrC5753_p1, RrC11784_p1, RrC5839_p3, RrC2867_p5, RrC418_p1, RrC6799_p1, RrC8168_p2, RrC2613_p1, RrC4480_p1, RrC1198_p6, RrC1717_p4, RrC10438_p3, RrC1053_p5, RrC5419_p1, RrC4779_p1, RrC2963_p3, RrC10062_p1, RrC1217_p6, RrC14970_p1, RrC3715_p4, RrC4309_p1, RrC31130_p1, RrC1516_p6, RrC23277_p1,
RrC38805_p1, RrC20115_p2, RrC1497_p1, RrC725_p3, RrC20627_p1, RrC8663_p1, RrC16972_p2, RrC7770_p2, RrC4409_p2, RrC2413_p3, RrC2679_p2, RrC780_p6, RrC1758_p7, RrC13667_p1, RrC4927_p1, RrC5339_p2, RrC7014_p1, RrC3933_p5, RrC15764_p1, RrC1836_p6, RrC2024_p3, RrC1553_p1, RrC34245_p1, RrC3846_p2, RrC3554_p1,
RrC105_p7, RrC734_p1, RrC2108_p5, RrC29948_p1, RrC16709_p1, RrC3911_p1, RrC565_p6, RrC3583_p1, RrC2862_p2, RrC3793_p1, RrC629_p8, RrC588_p6, RrC20249_p1, RrC2149_p1, RrC21561_p1, RrC137_p4, RrC25_p4, RrC14260_p1, RrC2937_p4, RrC7764_p1, RrC21927_p1, RrC1040_p7, RrC11789_p1, RrC1050_p1, RrC872_p2,
RrC11141_p2, RrC12367_p1, RrC2646_p1, RrC8382_p2, RrC2825_p1, RrC37_p9, RrC10194_p2, RrC809_p3, RrC82_p3, RrC1168_p1, RrC809_p5, RrC1915_p3, RrC936_p3, RrC1019_p2, RrC20030_p1, RrC2104_p4, RrC8624_p1, RrC2116_p2, RrC16302_p1, RrC12361_p1, RrC7034_p4, RrC7628_p1, RrC6439_p3, RrC9026_p4, RrC8075_p2,
RrC16301_p1, RrC4856_p2, RrC3531_p1, RrC2244_p2, RrC4798_p1, RrC17083_p1, RrC5535_p1, RrC40645_p1, RrC1179_p5, RrC11482_p1, RrC1337_p1, RrC637_p4, RrC1364_p3, RrC3832_p2, RrC881_p3, RrC2537_p4, RrC460_p3, RrC367_p1, RrC21254_p1, RrC2364_p2, RrC7904_p1, RrC12106_p2, RrC6931_p1, RrC29861_p1, RrC2727_p2,
RrC35235_p1, RrC1092_p2, RrC1881_p4, RrC10583_p1, RrC1561_p2, RrC57253_p1, RrC8465_p1, RrC21753_p1, RrC2249_p3, RrC2899_p2, RrC1981_p5, RrC7008_p1, RrC3550_p1, RrC1849_p4, RrC11414_p1, RrC991_p2, RrC9480_p1, RrC1200_p2, RrC5857_p1, RrC11550_p1, RrC7921_p5, RrC4102_p2, RrC1007_p4, RrC13261_p3, RrC6786_p3,
RrC13891_p1, RrC13538_p1, RrC18312_p1, RrC36215_p1, RrC417_p2, RrC1916_p1, RrC451_p2, RrC2797_p5, RrC671_p3, RrC15945_p1, RrC27963_p1, RrC253_p1, RrC21618_p1, RrC5927_p3, RrC869_p1, RrC637_p7, RrC9866_p1, RrC6701_p1, RrC15452_p2, RrC1_p2, RrC2287_p4, RrC48_p2, RrC7197_p1, RrC20250_p1, RrC5464_p1,
RrC3400_p1, RrC7339_p2, RrC7261_p3, RrC32331_p1, RrC2962_p1, RrC8820_p2, RrC1574_p3, RrC17834_p1, RrC3813_p4, RrC4958_p1, RrC2041_p3, RrC392_p3, RrC8120_p1, RrC7765_p2, RrC9192_p1, RrC20507_p1, RrC47211_p1, RrC97_p9, RrC2356_p2, RrC1263_p4, RrC5944_p1, RrC24070_p1, RrC2869_p1, RrC9585_p1, RrC283_p10,
RrC19853_p1, RrC15303_p1, RrC48_p3, RrC2107_p5, RrC143_p5, RrC8263_p1, RrC305_p2, RrC71_p4, RrC8044_p1, RrC7603_p1, RrC1589_p2, RrC7220_p1, RrC3739_p3, RrC76_p1, RrC4630_p2, RrC6336_p1, RrC6925_p1, RrC6413_p2, RrC10992_p2, RrC15235_p1, RrC11182_p1, RrC4370_p1, RrC1746_p1, RrC111_p10, RrC1886_p1,
RrC11649_p1, RrC8780_p1, RrC372_p2, RrC13027_p1, RrC5347_p2, RrC803_p4, RrC637_p3, RrC4020_p1, RrC9056_p2, RrC13761_p1, RrC39_p11, RrC14626_p1, RrC6110_p1, RrC726_p1, RrC3796_p3, RrC8430_p1, RrC434_p6, RrC1594_p3, RrC1206_p3, RrC332_p1, RrC385_p5, RrC3393_p2, RrC21465_p1, RrC933_p8, RrC49599_p1,
RrC765_p6, RrC6285_p2, RrC7341_p1, RrC5791_p3, RrC3809_p4, RrC2174_p2, RrC1284_p7, RrC1682_p6, RrC354_p3, RrC2661_p1, RrC1126_p5, RrC719_p3, RrC19651_p1, RrC11827_p4, RrC6153_p2, RrC19212_p1, RrC743_p1, RrC5216_p1, RrC1745_p3, RrC3077_p3, RrC1092_p3, RrC10454_p1, RrC7482_p1, RrC899_p4, RrC5642_p3,
RrC14269_p1, RrC524_p2, RrC2531_p4, RrC344_p8, RrC7288_p2, RrC7_p13, RrC17603_p1, RrC2548_p2, RrC3541_p1, RrC743_p4, RrC11980_p1, RrC23368_p1, RrC3852_p2, RrC3162_p1, RrC5147_p2, RrC1500_p1, RrC1832_p6, RrC48_p17, RrC12225_p1, RrC1473_p1, RrC15700_p1, RrC724_p1, RrC45208_p1, RrC1635_p2, RrC4497_p1,
RrC6508_p3, RrC26344_p1, RrC13595_p2, RrC9383_p1, RrC22846_p1, RrC10326_p1, RrC1605_p3, RrC8346_p1, RrC11485_p2, RrC965_p5, RrC13338_p3, RrC2150_p1, RrC4141_p1, RrC3508_p2, RrC214_p5, RrC13846_p1, RrC9788_p1, RrC807_p1, RrC600_p6, RrC3073_p2, RrC2243_p3, RrC1026_p4, RrC5484_p1, RrC17138_p2, RrC14130_p1,
RrC5109_p1, RrC6659_p1, RrC8031_p2, RrC271_p2, RrC1018_p4, RrC1147_p2, RrC5695_p1, RrC17003_p1, RrC1378_p4, RrC18359_p1, RrC565_p5, RrC2600_p6, RrC6324_p1, RrC11005_p1, RrC18425_p2, RrC12540_p2, RrC12335_p1, RrC12333_p3, RrC412_p6, RrC16091_p2, RrC4498_p1, RrC12542_p1, RrC30886_p1, RrC698_p2, RrC1171_p1,
RrC405_p3, RrC3657_p2, RrC13412_p1, RrC259_p4, RrC4261_p1, RrC1768_p3, RrC2058_p1, RrC899_p2, RrC598_p5, RrC2350_p3, RrC837_p2, RrC3335_p2, RrC3115_p1, RrC430_p6, RrC3357_p1, RrC23120_p1, RrC307_p8, RrC506_p1, RrC29559_p1, RrC2712_p6, RrC8057_p2, RrC308_p6, RrC5895_p1, RrC6518_p1, RrC10993_p1,
RrC27312_p1, RrC1401_p4, RrC11320_p1, RrC4465_p2, RrC520_p5, RrC5520_p3, RrC16487_p2, RrC1125_p3, RrC11885_p2, RrC732_p6, RrC33366_p1, RrC19732_p1, RrC5429_p2, RrC295_p5, RrC15407_p1, RrC10627_p1, RrC32441_p1, RrC196_p9, RrC12434_p1, RrC164_p4, RrC36735_p1, RrC8244_p1, RrC10280_p1, RrC198_p10, RrC11855_p1,
RrC3960_p1, RrC27732_p1, RrC11958_p2, RrC21013_p1, RrC14908_p1, RrC501_p4, RrC19442_p1, RrC1530_p1, RrC7404_p2, RrC1544_p6, RrC11118_p2, RrC1299_p1, RrC2909_p5, RrC3139_p2, RrC5783_p1, RrC14127_p2, RrC700_p6, RrC19078_p2, RrC34366_p1, RrC9739_p1, RrC20502_p1, RrC17865_p2, RrC6517_p1, RrC17_p10, RrC2267_p4,
RrC1827_p5, RrC776_p5, RrC4896_p1, RrC12960_p1, RrC14941_p2, RrC14140_p1, RrC19919_p1, RrC689_p6, RrC716_p2, RrC81_p8, RrC128_p5, RrC8850_p2, RrC22251_p1, RrC606_p8, RrC14963_p1, RrC862_p5, RrC555_p7, RrC2228_p1, RrC15458_p1, RrC13789_p1, RrC2034_p2, RrC1377_p6, RrC4304_p3, RrC4906_p1, RrC1421_p2,
RrC2296_p1, RrC1756_p1, RrC2100_p1, RrC14656_p1, RrC11656_p1, RrC6244_p1, RrC2184_p1, RrC2237_p4, RrC1706_p1, RrC272_p2, RrC5792_p2, RrC5980_p1, RrC654_p1, RrC1847_p2, RrC6606_p2, RrC4122_p3, RrC638_p2, RrC19508_p1, RrC2353_p2, RrC11203_p1, RrC7531_p2, RrC18878_p1, RrC5666_p2, RrC3086_p2, RrC8697_p1,
RrC6323_p2, RrC938_p3, RrC11785_p1, RrC13153_p1, RrC2092_p1, RrC7568_p4, RrC3946_p2, RrC18327_p1, RrC2651_p1, RrC11282_p1, RrC25516_p1, RrC4195_p1, RrC12857_p1, RrC3173_p3, RrC24145_p1, RrC407_p9, RrC52_p7, RrC7303_p1, RrC4478_p2, RrC23680_p1, RrC21883_p1, RrC4_p23, RrC1138_p1, RrC1693_p3, RrC1822_p1,
RrC4847_p2, RrC10803_p1, RrC4157_p2, RrC1869_p6, RrC1733_p3, RrC840_p1, RrC2172_p3, RrC79_p2, RrC10874_p1, RrC7027_p1, RrC947_p4, RrC1798_p5, RrC390_p6, RrC5370_p3, RrC8734_p1, RrC22121_p1, RrC24434_p1, RrC283_p7, RrC3513_p2, RrC304_p4, RrC29074_p1, RrC2625_p5, RrC15309_p2, RrC5805_p1, RrC6877_p1,
RrC5582_p1, RrC1159_p3, RrC157_p2, RrC1824_p2, RrC1709_p3, RrC11958_p1, RrC2941_p3, RrC10044_p2, RrC2632_p1, RrC1308_p7, RrC10811_p1, RrC34807_p1, RrC863_p2, RrC1911_p5, RrC22289_p2, RrC1579_p2, RrC60_p5, RrC10929_p2, RrC10888_p2, RrC5541_p3, RrC13831_p1, RrC36677_p1, RrC6097_p1, RrC11320_p4, RrC27713_p1,
RrC16121_p1, RrC246_p4, RrC98_p9, RrC8406_p2, RrC801_p4, RrC35368_p1, RrC1115_p2, RrC2870_p1, RrC29391_p1, RrC17712_p1, RrC23925_p1, RrC971_p1, RrC4091_p3, RrC11909_p2, RrC3225_p2, RrC388_p5, RrC12761_p3, RrC2045_p4, RrC8252_p1, RrC421_p8, RrC8288_p1, RrC10472_p3, RrC1205_p1, RrC864_p4, RrC3939_p1,
RrC360_p1, RrC3994_p2, RrC4759_p1, RrC7127_p2, RrC394_p3, RrC2013_p4, RrC14961_p1, RrC20634_p1, RrC533_p3, RrC23733_p1, RrC22069_p1, RrC14741_p2, RrC8892_p1, RrC7634_p1, RrC17638_p1, RrC164_p7, RrC12266_p1, RrC188_p1, RrC367_p5, RrC8216_p1, RrC5305_p1, RrC316_p3, RrC3341_p4, RrC13529_p2, RrC1743_p1,
RrC2706_p1, RrC25231_p1, RrC32744_p1, RrC18537_p1, RrC429_p5, RrC4979_p1, RrC46_p4, RrC15869_p2, RrC173_p1, RrC4125_p2, RrC9051_p1, RrC4891_p1, RrC13862_p2, RrC5340_p2, RrC482_p4, RrC5988_p3, RrC21582_p1, RrC2526_p4, RrC4837_p1, RrC16090_p1, RrC3790_p2, RrC2978_p1, RrC46850_p1, RrC128_p2, RrC18458_p1,
RrC1953_p4, RrC12503_p1, RrC29_p12, RrC14297_p2, RrC1659_p4, RrC1048_p3, RrC1234_p4, RrC13169_p2, RrC26547_p1, RrC10074_p1, RrC20531_p1, RrC164_p5, RrC2971_p4, RrC1853_p9, RrC9910_p1, RrC7357_p1, RrC9362_p1, RrC13169_p1, RrC8002_p1, RrC10363_p1, RrC27687_p1, RrC24691_p1, RrC8179_p1, RrC2237_p1, RrC654_p4,
RrC1327_p2, RrC29633_p1, RrC8255_p1, RrC15646_p1, RrC5136_p1, RrC2075_p3, RrC5768_p1, RrC26934_p1, RrC8695_p1, RrC18607_p1, RrC13208_p2, RrC319_p3, RrC9736_p1, RrC1097_p3, RrC887_p2, RrC14077_p1, RrC4474_p3, RrC250_p4, RrC22614_p1, RrC544_p2, RrC1271_p4, RrC21745_p1, RrC1731_p3, RrC7266_p1, RrC2001_p2,
RrC1397_p4, RrC6267_p1, RrC18497_p1, RrC6494_p2, RrC779_p7, RrC4356_p5, RrC1297_p4, RrC1018_p2, RrC2759_p2, RrC7996_p1, RrC2105_p2, RrC1103_p2, RrC284_p7, RrC29508_p1, RrC10920_p1, RrC739_p4, RrC17697_p2, RrC15041_p1, RrC26050_p1, RrC2494_p4, RrC2562_p2, RrC1545_p1, RrC22067_p1, RrC2395_p4, RrC33_p4,
RrC7730_p1, RrC4651_p3, RrC197_p8, RrC21537_p1, RrC6929_p2, RrC34301_p1, RrC150_p5, RrC1514_p4, RrC10949_p2, RrC3314_p1, RrC1539_p5, RrC8329_p1, RrC3785_p2, RrC14703_p1, RrC17964_p1, RrC14897_p2, RrC847_p5, RrC12396_p2, RrC7765_p3, RrC2471_p5, RrC5393_p2, RrC8838_p1, RrC17259_p3, RrC6039_p1, RrC896_p2,
RrC21826_p1, RrC310_p10, RrC6355_p1, RrC4945_p2, RrC2906_p3, RrC185_p7, RrC8_p6, RrC1067_p7, RrC3178_p2, RrC5865_p1, RrC5457_p1, RrC13619_p1, RrC2678_p1, RrC1198_p5, RrC19808_p1, RrC4222_p3, RrC3913_p1, RrC9709_p1, RrC5504_p1, RrC6770_p1, RrC684_p4, RrC380_p10, RrC148_p1, RrC1853_p7, RrC13065_p1,
RrC41836_p1, RrC525_p4, RrC643_p1, RrC193_p2, RrC954_p4, RrC6463_p3, RrC6682_p2, RrC521_p1, RrC7187_p2, RrC5595_p1, RrC15031_p2, RrC409_p2, RrC27730_p1, RrC11528_p1, RrC5820_p3, RrC14373_p1, RrC1804_p4, RrC7198_p1, RrC6374_p1, RrC1857_p5, RrC23189_p1, RrC9648_p1, RrC4286_p2, RrC2569_p3, RrC2161_p2,
RrC9041_p1, RrC3924_p1, RrC522_p6, RrC6976_p1, RrC1497_p6, RrC14186_p3, RrC3657_p1, RrC339_p7, RrC2589_p4, RrC174_p12, RrC8905_p2, RrC13121_p1, RrC7265_p2, RrC974_p7, RrC5845_p1, RrC19120_p1, RrC7726_p1, RrC5788_p2, RrC6189_p1, RrC4847_p1, RrC8157_p1, RrC86_p9, RrC3379_p2, RrC392_p7, RrC7359_p2,
RrC14083_p1, RrC10196_p3, RrC506_p7, RrC21383_p1, RrC2871_p1, RrC3682_p4, RrC3796_p1, RrC1179_p2, RrC3519_p2, RrC14257_p1, RrC997_p5, RrC8531_p1, RrC12576_p2, RrC841_p6, RrC684_p3, RrC1829_p7, RrC2412_p3, RrC4408_p2, RrC14690_p1, RrC11912_p1, RrC11833_p1, RrC1887_p3, RrC9774_p2, RrC1252_p2, RrC668_p1,
RrC2779_p1, RrC4176_p3, RrC5721_p2, RrC15_p5, RrC415_p5, RrC359_p5, RrC9089_p2, RrC851_p1, RrC12783_p1, RrC364_p2, RrC7510_p2, RrC829_p1, RrC12898_p1, RrC289_p6, RrC70_p12, RrC8564_p3, RrC30624_p1, RrC51575_p1, RrC17905_p1, RrC1130_p5, RrC30304_p1, RrC2625_p6, RrC5410_p1, RrC1743_p4, RrC4292_p2,
RrC2189_p1, RrC14779_p2, RrC2124_p2, RrC718_p4, RrC110_p8, RrC11620_p1, RrC895_p2, RrC392_p5, RrC201_p4, RrC6833_p1, RrC1388_p1, RrC2129_p3, RrC36_p4, RrC124_p11, RrC5408_p2, RrC38518_p1, RrC459_p3, RrC1283_p1, RrC8320_p3, RrC4885_p3, RrC5936_p1, RrC720_p2, RrC488_p3, RrC860_p3, RrC4987_p2,
RrC210_p12, RrC26695_p1, RrC6065_p2, RrC11743_p1, RrC13109_p1, RrC394_p7, RrC887_p3, RrC272_p6, RrC137_p9, RrC14746_p1, RrC1686_p3, RrC16194_p1, RrC7857_p1, RrC2673_p2, RrC17936_p1, RrC8634_p1, RrC4554_p2, RrC5440_p3, RrC6783_p3, RrC2113_p3, RrC1642_p4, RrC6195_p3, RrC847_p1, RrC9172_p1, RrC4422_p1,
RrC4491_p1, RrC923_p3, RrC9136_p1, RrC25211_p1, RrC25093_p2, RrC1214_p1, RrC1933_p1, RrC23114_p1, RrC4883_p1, RrC6461_p1, RrC16977_p1, RrC2603_p3, RrC11541_p2, RrC14441_p1, RrC6361_p3, RrC3020_p2, RrC9992_p1, RrC418_p6, RrC25730_p1, RrC36687_p1, RrC121_p3, RrC4210_p1, RrC3579_p2, RrC5898_p1, RrC26382_p1,
RrC1998_p1, RrC13155_p1, RrC20222_p2, RrC414_p9, RrC21691_p1, RrC18310_p1, RrC4253_p1, RrC2751_p1, RrC2380_p1, RrC26_p3, RrC4516_p1, RrC148_p4, RrC687_p4, RrC292_p5, RrC11895_p1, RrC5281_p1, RrC719_p7, RrC4735_p1, RrC10213_p2, RrC2872_p3, RrC417_p7, RrC5892_p3, RrC4577_p2, RrC302_p7, RrC12402_p2
